Glycolysis / Gluconeogenesis in Zimmermannella bifida NBRC 103089
Subsystem of EMBL GEMs Zimmermannella bifida NBRC 103089, a genome-scale metabolic model of Zimmermannella bifida NBRC 103089. It holds 19 reactions and 21 genes.
The model file names no subsystems; reactions are grouped by the subsystem or pathway that their identifiers have in BiGG, VMH, KEGG or MetaCyc, so a group may be only a fragment of its pathway.

- Ethanol + NADP+ <-> Acetaldehyde + H+ + NADPH in the cytosol. Alcohol dehydrogenase (ethanol, NADP) (EC 1.1.1.1, 1.1.1.184, 1.1.1.2), encoded by WP_066057660.1.
- D-Glycerate 2-phosphate <-> H2O + Phosphoenolpyruvate in the cytosol. Enolase (EC 4.2.1.11), encoded by WP_066057513.1.
- ADP + H+ + Phosphoenolpyruvate -> ATP + Pyruvate in the cytosol. Pyruvate kinase (EC 2.7.1.40), encoded by WP_066055040.1 or WP_066055112.1.
- D-Fructose 1,6-bisphosphate <-> Dihydroxyacetone phosphate + Glyceraldehyde 3-phosphate in the cytosol. Fructose-bisphosphate aldolase (EC 4.1.2.13), encoded by WP_066057580.1.
- Dihydroxyacetone phosphate <-> Glyceraldehyde 3-phosphate in the cytosol. Triose-phosphate isomerase (EC 5.3.1.1), encoded by WP_066055059.1 or WP_066055062.1.
- D-Fructose 6-phosphate <-> Dihydroxyacetone + Glyceraldehyde 3-phosphate in the cytosol. Fructose 6-phosphate aldolase (EC 4.1.2), no gene assigned.
- Glyceraldehyde 3-phosphate + NAD+ + Phosphate <-> 3-Phospho-D-glyceroyl phosphate + H+ + NADH in the cytosol. Glyceraldehyde-3-phosphate dehydrogenase (EC 1.2.1.59), encoded by WP_066055065.1 or WP_066055716.1.
- 3-Phospho-D-glycerate + ATP <-> 3-Phospho-D-glyceroyl phosphate + ADP in the cytosol. Phosphoglycerate kinase (EC 2.7.2.3), encoded by WP_066055062.1.
- D-Fructose 1,6-bisphosphate + H2O -> D-Fructose 6-phosphate + Phosphate in the cytosol. Fructose-bisphosphatase (EC 3.1.3.11), encoded by WP_066054589.1 or WP_066057813.1.
- Beta D glucose 6 phosphate <-> D-Fructose 6-phosphate in the cytosol. Glucose 6 phosphate isomerase (EC 5.3.1.9), encoded by WP_066055631.1.
- D-Glucose 6-phosphate <-> D-Fructose 6-phosphate in the cytosol. Glucose-6-phosphate isomerase (EC 5.3.1.9), encoded by WP_066055631.1.
- ATP + D-Glucose -> ADP + D-Glucose 6-phosphate + H+ in the cytosol. Hexokinase (D-glucose:ATP) (EC 2.7.1.2), no gene assigned.
- GTP + Oxaloacetate -> CO2 + GDP + Phosphoenolpyruvate in the cytosol. PEPCK re (EC 4.1.1.32), encoded by WP_066056261.1.
- D-Glycerate 2-phosphate <-> 3-Phospho-D-glycerate in the cytosol. Phosphoglycerate mutase (EC 5.4.2.12), encoded by WP_066054772.1 or WP_066056787.1 or WP_066059484.1.
- Glycogen -> Branching glycogen in the cytosol. 1,4-alpha-glucan branching enzyme (glycogen -> bglycogen) (EC 2.4.1.18), encoded by WP_066056020.1.
- Branching glycogen -> Glycogen in the cytosol. Glycogen debranching enzyme (bglycogen -> glycogen) (EC 2.4.1.18), encoded by WP_066056406.1.
- Glycogen + Phosphate -> D-Glucose 1-phosphate in the cytosol. Glycogen phosphorylase, encoded by WP_066056020.1 or WP_083524367.1.
- ATP + D-Glucose 1-phosphate + H+ -> ADPglucose + Diphosphate in the cytosol. Glucose-1-phosphate adenylyltransferase (EC 2.7.7.27), encoded by WP_066054997.1 or WP_066056883.1.
- ADPglucose -> ADP + Glycogen + H+ in the cytosol. Glycogen synthase (ADPGlc) (EC 2.4.1.21), no gene assigned.

Genes: WP_066057660.1, WP_066057513.1, WP_066057580.1, WP_066054589.1, WP_066057813.1, WP_066055631.1, WP_066055065.1, WP_066055716.1, WP_066056020.1, WP_083524367.1, WP_066056406.1, WP_066054997.1, WP_066056883.1, WP_066056261.1, WP_066055062.1, WP_066054772.1, WP_066056787.1, WP_066059484.1, WP_066055040.1, WP_066055112.1, WP_066055059.1